A KEGG organism pathway
Organism: Burkholderia semiarida (Prokaryotes > Bacteria > Betaproteobacteria > Burkholderia)
Projected from a reference pathway through KEGG orthologs, so not all of it need apply to this organism.
Only part of this genome's gene assignments is listed here.

Reaction sequence 1 (genes listed for only part of it)
(1) L-Aspartate => Iminoaspartate. L-Aspartate + Oxygen <=> Iminoaspartate + Hydrogen peroxide (R00481, EC 1.4.3.16). Catalysed by L-aspartate oxidase: nadB (R0290_12850).
(2) Iminoaspartate => Quinolinate. Quinolinate + 2 H2O + Orthophosphate <=> Iminoaspartate + Glycerone phosphate (R04292, EC 2.5.1.72). Catalysed by quinolinate synthase: nadA (R0290_12860).
(3) Quinolinate => Nicotinate D-ribonucleotide. Nicotinate D-ribonucleotide + Diphosphate + CO2 <=> Quinolinate + 5-Phospho-alpha-D-ribose 1-diphosphate (R03348, EC 2.4.2.19). Catalysed by nicotinate-nucleotide pyrophosphorylase (carboxylating): nadC (R0290_12855).
(4) Nicotinate D-ribonucleotide <=> Deamino-NAD+. Reaction R03005.
(5) Deamino-NAD+ => NAD+. ATP + Deamino-NAD+ + Ammonia <=> AMP + Diphosphate + NAD+ (R00189, EC 6.3.1.5). Catalysed by NAD+ synthase: nadE (R0290_19060).

Further reactions
  Nicotinate D-ribonucleotide <=> Nicotinate. Nicotinate D-ribonucleotide + Diphosphate + ADP + Orthophosphate <=> Nicotinate + 5-Phospho-alpha-D-ribose 1-diphosphate + ATP + H2O + H+ (R01724, EC 6.3.4.21). Catalysed by nicotinate phosphoribosyltransferase: pncB (R0290_05315).
  Nicotinate D-ribonucleotide => Nicotinate D-ribonucleoside. Nicotinate D-ribonucleotide + H2O <=> Nicotinate D-ribonucleoside + Orthophosphate (R03346, EC 3.1.3.5). Catalysed by 5'/3'-nucleotidase: surE (R0290_09175), surE (R0290_21760).
  Nicotinamide => Nicotinate. Nicotinamide + H2O <=> Nicotinate + Ammonia (R01268, EC 3.5.1.19). Catalysed by nicotinamidase/pyrazinamidase: pncA (R0290_09595).
  NAD+ <=> NADP+. NADPH + NAD+ + H+ <=> NADP+ + NADH + H+ (R13176, EC 7.1.1.1). Catalysed by proton-translocating NAD(P)+ transhydrogenase subunit beta: R0290_03360.
  Nicotinamide D-ribonucleotide => Nicotinamide-beta-riboside. Nicotinamide D-ribonucleotide + H2O <=> Nicotinamide-beta-riboside + Orthophosphate (R02323, EC 3.1.3.5). Catalysed by 5'/3'-nucleotidase: surE.

Name of this pathway: Nicotinate and nicotinamide metabolism - Burkholderia semiarida
KEGG pathway bser00760
Class: Metabolism > Metabolism of cofactors and vitamins
